Alanine, aspartate and glutamate metabolism in Methanobrevibacter gottschalkii
Subsystem of Methanobrevibacter gottschalkii (mohammadrezazargar/cowmunity1.0), a genome-scale metabolic model of Methanobrevibacter gottschalkii. It holds 10 reactions and 12 genes.
The model file names no subsystems; reactions are grouped by the subsystem or pathway that their identifiers have in BiGG, VMH, KEGG or MetaCyc, so a group may be only a fragment of its pathway.

1. Carbon-dioxide:ammonia ligase (ADP-forming,carbamate-phosphorylating), EC 6.3.4.16, 6.3.4.16-
   H2O + 2 ATP + CO2 + NH3 ⇌ 2 ADP + Phosphate + 3 H+ + Carbamoylphosphate  (cytosol_0)
   Genes: fig|190974.3.peg.140

2. L-Citrulline:L-aspartate ligase (AMP-forming), EC 6.3.4.5
   ATP + L-Aspartate + Citrulline ⇌ PPi + AMP + 2 H+ + L-Argininosuccinate  (cytosol_0)
   Genes: fig|190974.3.peg.1502

3. 2-(Nomega-L-arginino)succinate arginine-lyase (fumarate-forming), EC 4.3.2.1
   L-Argininosuccinate ⇌ L-Arginine + Fumarate  (cytosol_0)
   Genes: fig|190974.3.peg.530

4. L-Glutamate:NADP+ oxidoreductase (transaminating), EC 1.4.1.13
   NADP + 2 L-Glutamate ⇌ NADPH + 2-Oxoglutarate + L-Glutamine + H+  (cytosol_0)
   Genes: fig|190974.3.peg.362 and unknown gene

5. L-Glutamate:NADP+ oxidoreductase (deaminating), EC 1.4.1.3, 1.4.1.4
   H2O + NADP + L-Glutamate ⇌ NADPH + NH3 + 2-Oxoglutarate + H+  (cytosol_0)
   Genes: fig|190974.3.peg.250

6. L-Aspartate:2-oxoglutarate aminotransferase, EC 2.6.1.1
   2-Oxoglutarate + L-Aspartate ⇌ L-Glutamate + Oxaloacetate  (cytosol_0)
   Genes: fig|190974.3.peg.165 or fig|190974.3.peg.849 or fig|190974.3.peg.493 or fig|190974.3.peg.951

7. L-Glutamate:ammonia ligase (ADP-forming), EC 6.3.1.2
   ATP + NH3 + L-Glutamate → ADP + Phosphate + L-Glutamine + H+  (cytosol_0)
   Genes: fig|190974.3.peg.1735

8. L-aspartate:L-glutamine amido-ligase (AMP-forming), EC 6.3.5.4
   H2O + ATP + L-Aspartate + L-Glutamine → PPi + AMP + L-Glutamate + 2 H+ + L-Asparagine  (cytosol_0)
   Genes: fig|190974.3.peg.1764

9. L-glutamate 1-carboxy-lyase (4-aminobutanoate-forming), EC 4.1.1.15
   L-Glutamate + H+ → CO2 + GABA  (cytosol_0)

10. L-glutamine:D-fructose-6-phosphate isomerase (deaminating), EC 2.6.1.16
   L-Glutamine + D-fructose-6-phosphate ⇌ L-Glutamate + D-Glucosamine phosphate  (cytosol_0)
   Genes: fig|190974.3.peg.1091